Proline biosynthesis V (from arginine)

Organism: Oryza brachyantha
Source: Plant Reactome R-OBR-1119318; GO: L-proline biosynthetic process (GO:0055129)

Inferred computationally, by protein orthology, from the curated rice pathway; names of forms and residue numbers follow that pathway's proteins.

Part of: Amino acid biosynthesis

Steps, following the curated links (steps without a link are placed after those that make their inputs):

Step 1: arginine deiminase
Reaction: L-Arg + H2O -> L-Cit + NH3
Location: cytosol
Catalyst: OB11G26800, arginine deiminase activity (EC 3.5.3.6)
Where:
  L-Arg = L-argininium(1+)
  L-Cit = L-citrulline zwitterion
Leads to: step 2
Leads on, in another pathway, to: ornithine carbamoyltransferase (L-ornithine to L-citrulline) (in Citrulline biosynthesis)

Step 2: ornithine carbamoyltransferase
Reaction: L-Cit + Pi -> L-Orn + CAP
Location: cytosol
Catalyst: OB02G36570, ornithine carbamoyltransferase activity (EC 2.1.3.3)
Where:
  L-Orn = L-ornithinium(1+)
  CAP = carbamoyl phosphate(2-)
Follows, from another pathway: Synthesis of L-Ornithine catalyzed by acetyltransferase (in Arginine biosynthesis); Synthesis of L-Ornithine catalyzed by deacetylase (in Arginine biosynthesis); arginase (in Citrulline biosynthesis)
Leads to: step 3
Leads on, in another pathway, to: ornithine aminotransferase (L-glutamate-5-semialdehyde to L-ornithine) (in Citrulline biosynthesis)

Step 3: ornithine aminotransferase
Reaction: L-Orn + 2OG -> L-Glu5S + L-Glu
Location: cytosol
Catalyst: LOC102716303, L-ornithine transaminase activity (EC 2.6.1.13)
Where:
  2OG = 2-oxoglutarate(2-)
  L-Glu5S = L-glutamic 5-semialdehyde zwitterion
  L-Glu = L-glutamate(1-)
Follows, from another pathway: arginase (in Citrulline biosynthesis); glutamate-5-semialdehyde dehydrogenase (in Citrulline biosynthesis)
Leads to: step 2
Leads on, in another pathway, to: ornithine carbamoyltransferase (L-ornithine to L-citrulline) (in Citrulline biosynthesis)

Step 4: pyrroline-5-carboxylate reductase
Reaction: 1PYR-5COOH + NAD(P)H + H+ -> L-Pro + NAD(P)+
Location: cytosol
Catalyst: Homologues of pyrroline-5-carboxylate reductase (LOC_OS01G71990.1), pyrroline-5-carboxylate reductase activity (EC 1.5.1.2)
Where:
  1PYR-5COOH = (S)-1-pyrroline-5-carboxylate
  NAD(P)H = any of NADH, NADPH
  L-Pro = L-proline zwitterion
  NAD(P)+ = any of NAD+, NADP+
  Homologues of pyrroline-5-carboxylate reductase (LOC_OS01G71990.1) = any of OB06G24890, OB01G52920

Participating genes (5): LOC102716303, OB01G52920, OB02G36570, OB06G24890, OB11G26800